Lipoprotein biosynthesis (diacylglyceryl transfer) in Roseicyclus elongatus DSM 19469

Class: Protein modification. Proteins placed by automatic annotation (unreviewed entries).

Member: phosphatidylglycerol--prolipoprotein diacylglyceryl transferase (EC 2.5.1.145). Genes: lgt (roselon_01993, W8S659)
  L-cysteinyl-[prolipoprotein] + a 1,2-diacyl-sn-glycero-3-phospho-(1'-sn-glycerol) = an S-1,2-diacyl-sn-glyceryl-L-cysteinyl-[prolipoprotein] + sn-glycerol 1-phosphate + H(+) [RHEA:56712]
